L-methionine biosynthesis via de novo pathway in Microcella alkalica

Class: Amino-acid biosynthesis. Proteins placed by automatic annotation (unreviewed entries).

Sub-pathway: L-homoserine from L-aspartate
Step 1 of 3: aspartate kinase (EC 2.7.2.4). Genes: FHX53_001755 (A0A839EA86)
  L-aspartate + ATP = 4-phospho-L-aspartate + ADP [RHEA:23776]
Step 2 of 3: aspartate-semialdehyde dehydrogenase (EC 1.2.1.11). Genes: asd (FHX53_001756, A0A839E9J1)
  L-aspartate 4-semialdehyde + phosphate + NADP(+) = 4-phospho-L-aspartate + NADPH + H(+) [RHEA:24284]
Step 3 of 3: homoserine dehydrogenase (EC 1.1.1.3). Genes: FHX53_000316 (A0A839E8K1)
  L-homoserine + NAD(+) = L-aspartate 4-semialdehyde + NADH + H(+) [RHEA:15757]
  L-homoserine + NADP(+) = L-aspartate 4-semialdehyde + NADPH + H(+) [RHEA:15761]

Sub-pathway: O-acetyl-L-homoserine from L-homoserine
Step 1 of 1: homoserine O-acetyltransferase (EC 2.3.1.31). Genes: metXA (FHX53_000290, A0A839E5X2)
  L-homoserine + acetyl-CoA = O-acetyl-L-homoserine + CoA [RHEA:13701]
